Wybutosine-tRNA(Phe) biosynthesis in Aspergillus bombycis

Class: tRNA modification. Proteins placed by automatic annotation (unreviewed entries).

Member: tRNA 4-demethylwyosine synthase (AdoMet-dependent) (EC 4.1.3.44). Genes: ABOM_000405 (A0A1F8AIK9)
  N(1)-methylguanosine(37) in tRNA(Phe) + pyruvate + S-adenosyl-L-methionine = 4-demethylwyosine(37) in tRNA(Phe) + 5'-deoxyadenosine + L-methionine + CO2 + H2O [RHEA:36347]
Member: tRNA(Phe) [7-(3-amino-3-carboxypropyl)wyosine(37)-O]-methyltransferase (EC 2.1.1.290); tRNA(Phe) {7-[3-amino-3-(methoxycarbonyl)propyl]wyosine(37)-N}-methoxycarbonyltransferase (EC 2.3.1.231). Genes: ABOM_007840 (A0A1F7ZWP1)
  7-[(3S)-3-amino-3-carboxypropyl]wyosine(37) in tRNA(Phe) + S-adenosyl-L-methionine = 7-[(3S)-(3-amino-3-methoxycarbonyl)propyl]wyosine(37) in tRNA(Phe) + S-adenosyl-L-homocysteine [RHEA:36903]
  7-[(3S)-(3-amino-3-methoxycarbonyl)propyl]wyosine(37) in tRNA(Phe) + S-adenosyl-L-methionine + CO2 = wybutosine(37) in tRNA(Phe) + S-adenosyl-L-homocysteine + 2 H(+) [RHEA:37119]
